One subsystem of EMBL GEMs Nitrosomonas oligotropha Nm75, a genome-scale metabolic model of Nitrosomonas oligotropha Nm75: 3 reactions and 2 genes.
The model file names no subsystems; reactions are grouped by the subsystem or pathway that their identifiers have in BiGG, VMH, KEGG or MetaCyc, so a group may be only a fragment of its pathway.

1. HSDx, EC 1.1.1.3
   L-Homoserine + NAD+ ⇌ L-Aspartate 4-semialdehyde + H+ + NADH  (cytosol)
   Genes: WP_090322225.1

2. L-allo-Threonine Aldolase, EC 4.1.2.5
   L-Allo-threonine → Acetaldehyde + Glycine  (cytosol)
   Genes: WP_090314874.1

3. Threonine aldolase, EC 4.1.2.5
   L-Threonine → Acetaldehyde + Glycine  (cytosol)
   Genes: WP_090314874.1

Genes: WP_090322225.1, WP_090314874.1

Subsystem: Glycine, serine, alanine, and threonine metabolism